L-leucine biosynthesis in Salinimicrobium catena

Class: Amino-acid biosynthesis. Proteins placed by automatic annotation (unreviewed entries).

Sub-pathway: L-leucine from 3-methyl-2-oxobutanoate
Step 4 of 4: branched-chain-amino-acid transaminase (EC 2.6.1.42). Genes: SAMN04488034_10488 (A0A1H5NFC7)
  L-isoleucine + 2-oxoglutarate = (S)-3-methyl-2-oxopentanoate + L-glutamate [RHEA:24801]
  L-valine + 2-oxoglutarate = 3-methyl-2-oxobutanoate + L-glutamate [RHEA:24813]
  L-leucine + 2-oxoglutarate = 4-methyl-2-oxopentanoate + L-glutamate [RHEA:18321]
